Protoporphyrin-IX biosynthesis in Poritiphilus flavus

Class: Porphyrin-containing compound metabolism. Proteins placed by automatic annotation (unreviewed entries).

Sub-pathway: 5-aminolevulinate from L-glutamyl-tRNA(Glu)
Step 1 of 2: glutamyl-tRNA reductase (EC 1.2.1.70). Genes: hemA (GTQ38_02520, A0A6L9E8E0)
  (S)-4-amino-5-oxopentanoate + tRNA(Glu) + NADP(+) = L-glutamyl-tRNA(Glu) + NADPH + H(+) [RHEA:12344]
Step 2 of 2: glutamate-1-semialdehyde 2,1-aminomutase (EC 5.4.3.8). Genes: hemL (GTQ38_20370, A0A6L9EIN8)
  (S)-4-amino-5-oxopentanoate = 5-aminolevulinate [RHEA:14265]

Sub-pathway: coproporphyrinogen-III from 5-aminolevulinate
Step 1 of 4: porphobilinogen synthase (EC 4.2.1.24). Genes: hemB (GTQ38_02560, A0A6L9E801)
  2 5-aminolevulinate = porphobilinogen + 2 H2O + H(+) [RHEA:24064]
Step 4 of 4: uroporphyrinogen decarboxylase (EC 4.1.1.37). Genes: hemE (GTQ38_02535, A0A6L9E8C8)
  uroporphyrinogen III + 4 H(+) = coproporphyrinogen III + 4 CO2 [RHEA:19865]

Sub-pathway: protoporphyrinogen-IX from coproporphyrinogen-III (AdoMet route)
Step 1 of 1: coproporphyrinogen dehydrogenase (EC 1.3.98.3). Genes: hemN (GTQ38_00710, A0A6L9E7C4)
  coproporphyrinogen III + 2 S-adenosyl-L-methionine = protoporphyrinogen IX + 2 5'-deoxyadenosine + 2 L-methionine + 2 CO2 [RHEA:15425]

Sub-pathway: protoporphyrin-IX from protoporphyrinogen-IX
Step 1 of 1. Genes: GTQ38_02465 (A0A6L9E7Z0)
  protoporphyrinogen IX + 3 A = protoporphyrin IX + 3 AH2 [RHEA:62000]
